A KEGG organism pathway
Organism: Magnolia sinica (Eukaryotes > Plants > other Core angiosperms > Magnolia family)
The steps and any description are KEGG's general ones. This genome's genes are matched to them by orthology.

Interactions and regulation (reference wiring, genes placed by orthology):
- 131222452 [PABPC] group (131222452 [PABPC], 131222729 [PABPC], 131223451 [PABPC], 131223532 [PABPC], 131253939 [PABPC], 131229725 [PABPC]) activates 131252204 [CNOT7_8] group (131252204 [CNOT7_8], 131254026 [CNOT7_8], 131254029 [CNOT7_8], 131254280 [CNOT7_8], 131254286 [CNOT7_8], 131254287 [CNOT7_8], 131254288 [CNOT7_8], 131254289 [CNOT7_8], 131256987 [CNOT7_8], 131216967 [CNOT7_8], 131218074 [CNOT7_8], 131235141 [CNOT7_8]).

Genes:
- 131240617: uncharacterized protein LOC131240617 isoform X1 [K07573]
- 131230790: exosome complex component RRP4 homolog [K03679]
- 131235577: uncharacterized protein LOC131235577 isoform X1 [K03681]
- 131256630: uncharacterized protein LOC131256630 isoform X1 [K03681]
- 131248864: uncharacterized protein LOC131248864 [K12586]
- 131245930: exosome complex component RRP41-like [K12587]
- 131219488: uncharacterized protein LOC131219488 [K12589]
- 131239662: uncharacterized protein LOC131239662 isoform X1 [K12589]
- 131241286: exosome complex component RRP41 homolog isoform X1 [K11600]
- 131222990: exosome complex exonuclease RRP46 homolog [K12590]
- 131219256: exosome complex component RRP45A-like isoform X1 [K03678]
- 131219257: exosome complex component RRP45A-like isoform X1 [K03678]
- 131243153: exosome complex exonuclease RRP44 homolog A [K12585; EC 3.1.13.-]
- 131233189: protein RRP6-like 2 isoform X1 [K12591; EC 3.1.13.-]
- 131256941: uncharacterized protein LOC131256941 [K12592]
- 131230602: uncharacterized protein LOC131230602 [K12592]
- 131252870: uncharacterized protein LOC131252870 isoform X1 [K12593]
- 131241148: poly(A) RNA polymerase protein 1 isoform X1 [K03514; EC 2.7.7.19]
- 131219374: DExH-box ATP-dependent RNA helicase DExH9 [K12598; EC 5.6.2.6]
- 131217555: DExH-box ATP-dependent RNA helicase DExH10 [K12598; EC 5.6.2.6]
- 131243936: DExH-box ATP-dependent RNA helicase DExH11 isoform X1 [K12599; EC 5.6.2.6]
- 131222295: tetratricopeptide repeat protein SKI3 [K12600]
- 131217464: WD repeat-containing protein VIP3-like [K12602]
- 131222676: carbon catabolite repressor protein 4 homolog 1-like isoform X1 [K12603; EC 3.1.13.4]
- 131233459: carbon catabolite repressor protein 4 homolog 1-like isoform X1 [K12603; EC 3.1.13.4]
- 131234011: carbon catabolite repressor protein 4 homolog 4 [K12603; EC 3.1.13.4]
- 131248268: uncharacterized protein LOC131248268 isoform X1 [K12604]
- 131232729: uncharacterized protein LOC131232729 isoform X1 [K12604]
- 131237803: probable NOT transcription complex subunit VIP2 isoform X1 [K12605]
- 131249218: uncharacterized protein LOC131249218 isoform X1 [K12580]
- 131233962: general negative regulator of transcription subunit 3-like isoform X1 [K12580]
- 131243196: uncharacterized protein LOC131243196 isoform X1 [K10643; EC 2.3.2.27]
- 131245554: uncharacterized protein LOC131245554 isoform X1 [K10643; EC 2.3.2.27]
- 131252204: probable CCR4-associated factor 1 homolog 11 [K12581]
- 131254026: probable CCR4-associated factor 1 homolog 11 [K12581]
- 131254029: probable CCR4-associated factor 1 homolog 11 [K12581]
- 131254280: probable CCR4-associated factor 1 homolog 11 [K12581]
- 131254286: probable CCR4-associated factor 1 homolog 11 [K12581]
- 131254287: probable CCR4-associated factor 1 homolog 11 [K12581]
- 131254288: probable CCR4-associated factor 1 homolog 11 [K12581]
- 131254289: probable CCR4-associated factor 1 homolog 11 [K12581]
- 131256987: probable CCR4-associated factor 1 homolog 7 [K12581]
- 131216967: probable CCR4-associated factor 1 homolog 6 [K12581]
- 131218074: probable CCR4-associated factor 1 homolog 11 [K12581]
- 131235141: probable CCR4-associated factor 1 homolog 11 [K12581]
- 131240740: uncharacterized protein LOC131240740 isoform X1 [K12606]
- 131231626: uncharacterized protein LOC131231626 [K12606]
- 131245679: uncharacterized protein LOC131245679 [K12606]
- 131250930: uncharacterized protein LOC131250930 isoform X1 [K12607]
- 131236350: ABC transporter I family member 19-like isoform X1 [K12608]
- 131240409: ABC transporter I family member 19-like [K12608]
- 131230344: ABC transporter I family member 20 [K12608]
- 131219149: DExH-box ATP-dependent RNA helicase DExH1 isoform X1 [K14442; EC 5.6.2.6]
- 131235478: DExH-box ATP-dependent RNA helicase DExH5, mitochondrial-like isoform X1 [K14442; EC 5.6.2.6]
- 131237816: DExH-box ATP-dependent RNA helicase DExH3-like [K14442; EC 5.6.2.6]
- 131250770: DExH-box ATP-dependent RNA helicase DExH6 isoform X1 [K14442; EC 5.6.2.6]
- 131233244: DExH-box ATP-dependent RNA helicase DExH3 isoform X1 [K14442; EC 5.6.2.6]
- 131239770: poly(A)-specific ribonuclease PARN-like isoform X1 [K01148; EC 3.1.13.4]
- 131258156: poly(A)-specific ribonuclease PARN isoform X1 [K01148; EC 3.1.13.4]
- 131246383: uncharacterized CRM domain-containing protein At3g25440, chloroplastic isoform X1 [K01148; EC 3.1.13.4]
- 131222452: small ribosomal subunit protein cS22-like [K13126]
- 131222729: uncharacterized protein LOC131222729 [K13126]
- 131223451: polyadenylate-binding protein 8-like isoform X1 [K13126]
- 131223532: polyadenylate-binding protein 7 [K13126]
- 131253939: polyadenylate-binding protein 3 [K13126]
- 131229725: polyadenylate-binding protein 2-like isoform X1 [K13126]
- 131235328: mRNA-decapping enzyme-like protein isoform X1 [K12611; EC 3.-.-.-]
- 131240332: mRNA-decapping enzyme subunit 2-like [K12613; EC 3.6.1.62]
- 131245952: mRNA-decapping enzyme subunit 2-like isoform X1 [K12613; EC 3.6.1.62]
- 131231887: DEAD-box ATP-dependent RNA helicase 8-like isoform X1 [K12614; EC 5.6.2.7]
- 131256004: enhancer of mRNA-decapping protein 4-like [K12616]
- 131257853: enhancer of mRNA-decapping protein 4-like isoform X1 [K12616]
- 131257856: enhancer of mRNA-decapping protein 4-like isoform X1 [K12616]
- 131257857: enhancer of mRNA-decapping protein 4-like isoform X1 [K12616]
- 131257858: enhancer of mRNA-decapping protein 4-like isoform X1 [K12616]
- 131257860: varicose-related protein-like [K12616]
- 131248013: protein PAT1 homolog 1-like isoform X1 [K12617]
- 131220845: protein PAT1 homolog 2-like isoform X1 [K12617]
- 131237317: 5'-3' exoribonuclease 3-like isoform X1 [K12619; EC 3.1.13.-]
- 131231985: 5'-3' exoribonuclease 3-like [K12619; EC 3.1.13.-]
- 131233907: 5'-3' exoribonuclease 3-like isoform X1 [K12619; EC 3.1.13.-]
- 131228232: sm-like protein LSM1B [K12620]
- 131226135: sm-like protein LSM2 [K12621]
- 131230796: sm-like protein LSM2 [K12621]
- 131237391: sm-like protein LSM3A [K12622]
- 131224867: probable U6 snRNA-associated Sm-like protein LSm4 [K12623]
- 131231177: probable U6 snRNA-associated Sm-like protein LSm4 [K12623]
- 131217137: sm-like protein LSM5 [K12624]
- 131218888: uncharacterized protein LOC131218888 [K12625]
- 131246743: sm-like protein LSM7 [K12626]
- 131247994: sm-like protein LSM8 isoform X1 [K12627]
- 131235723: enolase isoform X1 [K01689; EC 4.2.1.11]
- 131255072: enolase 1, chloroplastic-like [K01689; EC 4.2.1.11]
- 131255587: enolase 1, chloroplastic-like [K01689; EC 4.2.1.11]
- 131255593: enolase 1, chloroplastic-like [K01689; EC 4.2.1.11]
- 131255594: enolase 1, chloroplastic [K01689; EC 4.2.1.11]
- 131255595: enolase 1, chloroplastic [K01689; EC 4.2.1.11]
- 131243925: cytosolic enolase 3 isoform X1 [K01689; EC 4.2.1.11]
- 131233631: enolase [K01689; EC 4.2.1.11]
- 131249216: probable polyribonucleotide nucleotidyltransferase 1, chloroplastic isoform X1 [K00962; EC 2.7.7.8]
- 131234886: polyribonucleotide nucleotidyltransferase 2, mitochondrial isoform X1 [K00962; EC 2.7.7.8]
- 131253707: uncharacterized protein LOC131253707 isoform X1 [K03654; EC 5.6.2.4]
- 131222883: ATP-dependent 6-phosphofructokinase 3-like isoform X1 [K00850; EC 2.7.1.11]
- 131257881: ATP-dependent 6-phosphofructokinase 2 [K00850; EC 2.7.1.11]
- 131242111: ATP-dependent 6-phosphofructokinase 5, chloroplastic-like [K00850; EC 2.7.1.11]
- 131231534: ATP-dependent 6-phosphofructokinase 5, chloroplastic-like [K00850; EC 2.7.1.11]
- 131216911: ATP-dependent 6-phosphofructokinase 3-like [K00850; EC 2.7.1.11]
- 131234961: ATP-dependent 6-phosphofructokinase 5, chloroplastic [K00850; EC 2.7.1.11]
- 131218756: heat shock 70 kDa protein, mitochondrial-like [K04043]
- 131222333: heat shock 70 kDa protein, mitochondrial-like [K04043]
- 131229848: heat shock 70 kDa protein, mitochondrial isoform X1 [K04043]
- 131222759: chaperonin CPN60-like 2, mitochondrial [K04077; EC 5.6.1.7]
- 131255643: ruBisCO large subunit-binding protein subunit beta, chloroplastic-like isoform X1 [K04077; EC 5.6.1.7]
- 131240642: chaperonin CPN60-2, mitochondrial [K04077; EC 5.6.1.7]
- 131257767: ruBisCO large subunit-binding protein subunit beta, chloroplastic [K04077; EC 5.6.1.7]
- 131245731: chaperonin CPN60-2, mitochondrial-like [K04077; EC 5.6.1.7]

This pathway is RNA degradation - Magnolia sinica.
KEGG pathway msin03018
Class: Genetic Information Processing > Folding, sorting and degradation

The correct processing, quality control and turnover of cellular RNA molecules are critical to many aspects in the expression of genetic information. In eukaryotes, two major pathways of mRNA decay exist and both pathways are initiated by poly(A) shortening of the mRNA. In the 5' to 3' pathway, this is followed by decapping which then permits the 5' to 3' exonucleolytic degradation of transcripts. In the 3' to 5' pathway, the exosome, a large multisubunit complex, plays a key role. The exosome exists in archaeal cells, too. In bacteria, endoribonuclease E, a key enzyme involved in RNA decay and processing, organizes a protein complex called degradosome. RNase E or R interacts with the phosphate-dependent exoribonuclease polynucleotide phosphorylase, DEAD-box helicases, and additional factors in the RNA-degrading complex.
